# Protein translocation > nucleus > nucleocytoplasmic transport > nuclear pore complex (NPC) > central subcomplex > nucleoporin (NUP35)

Organism: Solanum tuberosum
Source: MapMan bin assignment (PLAZA 5.0)

Genes assigned to this bin (1):
- LOC102582355 (nuclear pore complex protein NUP35)

Identifier: 23.5.1.1.6.5
Parent bin: Protein translocation > nucleus > nucleocytoplasmic transport > nuclear pore complex (NPC) > central subcomplex
